Nucleotide excision repair - Virgibacillus natechei
KEGG pathway vnt03420
Organism: Virgibacillus natechei (Prokaryotes > Bacteria > Bacilli > Virgibacillus)
Derived from the reference map by orthology, which does not show that the pathway is active here.
Only part of this genome's gene assignments is listed here.
Class: Genetic Information Processing > Replication and repair

Nucleotide excision repair (NER) is a mechanism to recognize and repair bulky DNA damage caused by compounds, environmental carcinogens, and exposure to UV-light. In humans hereditary defects in the NER pathway are linked to at least three diseases: xeroderma pigmentosum (XP), Cockayne syndrome (CS), and trichothiodystrophy (TTD). The repair of damaged DNA involves at least 30 polypeptides within two different sub-pathways of NER known as transcription-coupled repair (TCR-NER) and global genome repair (GGR-NER). TCR refers to the expedited repair of lesions located in the actively transcribed strand of genes by RNA polymerase II (RNAP II). In GGR-NER the first step of damage recognition involves XPC-hHR23B complex together with XPE complex (in prokaryotes, uvrAB complex). The following steps of GGR-NER and TCR-NER are similar.

Genes
ligA (OLD84_05175): DNA ligase (NAD+) [K01972; EC 6.5.1.2]
polA (OLD84_11930): DNA polymerase I [K02335; EC 2.7.7.7]
uvrA (OLD84_02690): excinuclease ABC subunit A [K03701]
uvrA (OLD84_13145): excinuclease ABC subunit A [K03701]
uvrB (OLD84_13150): excinuclease ABC subunit B [K03702]
uvrC (OLD84_11765): excinuclease ABC subunit C [K03703]
mfd (OLD84_00975): transcription-repair coupling factor (superfamily II helicase) [K03723; EC 5.6.2.4]
